Purine nucleoside salvage in Endomicrobium proavitum

Class: Purine metabolism. Proteins placed by automatic annotation (unreviewed entries).

Other members. Genes: punA (Epro_0257, A0A0G3WG75)
